Coenzyme metabolism > iron-sulfur cluster assembly machinery > plastidial SUF system > assembly phase > SUF-BCD scaffold complex > component SUF-C
Oryza sativa Japonica Group, MapMan bin assignment (MapMan store resource 541)

Identifier: 7.11.1.1.1.2
Parent bin: Coenzyme metabolism > iron-sulfur cluster assembly machinery > plastidial SUF system > assembly phase > SUF-BCD scaffold complex

Genes assigned to this bin (1):
- LOC4332739 (ABC transporter I family member 6, chloroplastic)
